Amino sugar and nucleotide sugar metabolism - Carassius auratus (goldfish)
KEGG pathway caua00520
Organism: Carassius auratus (goldfish) (Eukaryotes > Animals > Fishes > Cypriniformes)
Projected from a reference pathway through KEGG orthologs, so not all of it need apply to this organism.
Class: Metabolism > Carbohydrate metabolism

## UDP-GlcNAc biosynthesis, eukaryotes, Fru-6P => UDP-GlcNAc (module M00892, complete in this genome)
(1) D-Fructose 6-phosphate => D-Glucosamine 6-phosphate. L-Glutamine + D-Fructose 6-phosphate <=> L-Glutamate + D-Glucosamine 6-phosphate (R00768, EC 2.6.1.16). Catalysed by glutamine---fructose-6-phosphate transaminase (isomerizing): gfpt1 (113107414), 113064004, 113038413, 113039655.
(2) D-Glucosamine 6-phosphate => N-Acetyl-D-glucosamine 6-phosphate. Acetyl-CoA + D-Glucosamine 6-phosphate <=> CoA + N-Acetyl-D-glucosamine 6-phosphate (R02058, EC 2.3.1.4). Catalysed by glucosamine-phosphate N-acetyltransferase: 113060346, 113060764, 113078703, 113069477.
(3) N-Acetyl-D-glucosamine 6-phosphate <=> N-Acetyl-alpha-D-glucosamine 1-phosphate (R08193, EC 5.4.2.3). Catalysed by phosphoacetylglucosamine mutase: 113060102, 113095710, 113058376, 113071856.
(4) N-Acetyl-alpha-D-glucosamine 1-phosphate => UDP-N-acetyl-alpha-D-glucosamine. UTP + N-Acetyl-alpha-D-glucosamine 1-phosphate <=> Diphosphate + UDP-N-acetyl-alpha-D-glucosamine (R00416, EC 2.7.7.23). Catalysed by UDP-N-acetylglucosamine/UDP-N-acetylgalactosamine diphosphorylase: uap1l1 (113075069), 113049266, 113050493, 113101026.

## UDP-Glc biosynthesis, Glc => UDP-Glc (module M00549, complete in this genome)
(1) alpha-D-Glucose => alpha-D-Glucose 6-phosphate. ATP + alpha-D-Glucose <=> ADP + alpha-D-Glucose 6-phosphate (R01786, EC 2.7.1.1, 2.7.1.2). Catalysed by hexokinase: 113112726, 113112776, 113048733, 113113258, 113057139, hk2 (113071749); glucokinase: 113107749, gck (113070762).
(2) alpha-D-Glucose 6-phosphate <=> D-Glucose 1-phosphate. D-Glucose 1-phosphate <=> alpha-D-Glucose 6-phosphate (R00959, EC 5.4.2.2). Catalysed by phosphoglucomutase: 113050561, 113038130, 113100132; phosphoglucomutase / phosphopentomutase: 113107312, 113044191.
(3) D-Glucose 1-phosphate <=> UDP-glucose. UTP + D-Glucose 1-phosphate <=> Diphosphate + UDP-glucose (R00289, EC 2.7.7.9). Catalysed by UTP--glucose-1-phosphate uridylyltransferase: 113095740, 113079380, 113044008, 113044115, ugp2b (113117483), 113046996.

## GDP-Man biosynthesis, Man => GDP-Man (module M01015, complete in this genome)
(1) D-Mannose => D-Mannose 6-phosphate. ATP + D-Mannose <=> ADP + D-Mannose 6-phosphate (R01326, EC 2.7.1.1). Catalysed by hexokinase: 113112726, 113112776, 113048733, 113113258, 113057139, hk2.
(2) D-Mannose 6-phosphate <=> D-Mannose 1-phosphate (R01818, EC 5.4.2.8). Catalysed by phosphomannomutase: 113048700, 113067569, 113055424, 113067796, pmm2 (113044514), 113109886.
(3) D-Mannose 1-phosphate <=> GDP-mannose. GTP + D-Mannose 1-phosphate <=> Diphosphate + GDP-mannose (R00885, EC 2.7.7.13). Catalysed by mannose-1-phosphate guanylyltransferase: gmppab (113093746), 113108759, 113050779, gmppb (113039648), 113053579.

## UDP-Gal biosynthesis, Gal => UDP-Gal (module M00554, complete in this genome)
(1) alpha-D-Galactose => alpha-D-Galactose 1-phosphate. ATP + alpha-D-Galactose <=> ADP + alpha-D-Galactose 1-phosphate (R01092, EC 2.7.1.6). Catalysed by galactokinase: 113055935, 113063738, 113111622, 113111634.
(2) alpha-D-Galactose 1-phosphate <=> UDP-alpha-D-galactose. UDP-glucose + alpha-D-Galactose 1-phosphate <=> D-Glucose 1-phosphate + UDP-alpha-D-galactose (R00955, EC 2.7.7.12). Catalysed by UDPglucose--hexose-1-phosphate uridylyltransferase: 113078861, galt (113109527).

## GDP-L-Fuc biosynthesis, L-Fuc => GDP-L-Fuc (module M01001, complete in this genome)
(1) L-Fucose => L-Fucose 1-phosphate. ATP + L-Fucose <=> ADP + L-Fucose 1-phosphate (R03161, EC 2.7.1.52). Catalysed by fucokinase: 113066689, 113043695, 113074844.
(2) L-Fucose 1-phosphate <=> GDP-L-fucose. GTP + L-Fucose 1-phosphate <=> Diphosphate + GDP-L-fucose (R01951, EC 2.7.7.30). Catalysed by fucose-1-phosphate guanylyltransferase: fpgt (113107101).

## UDP-Xyl/L-Ara biosynthesis, UDP-Glc => UDP-Xyl => UDP-L-Ala (module M00997, partly present)
(1) UDP-glucose => UDP-glucuronate. UDP-glucose + H2O + 2 NAD+ <=> UDP-glucuronate + 2 NADH + 2 H+ (R00286, EC 1.1.1.22). Catalysed by UDPglucose 6-dehydrogenase: 113107665, 113096134, ugdh (113044269).
(2) UDP-glucuronate => UDP-D-xylose. UDP-glucuronate <=> UDP-D-xylose + CO2 (R01384, EC 4.1.1.35). Catalysed by UDP-glucuronate decarboxylase: 113053651, uxs1 (113108908).
(3) UDP-D-xylose <=> UDP-L-arabinose. Reaction R01473. No gene is listed for this step.

## Further reactions
  N-Acetyl-alpha-D-galactosamine 1-phosphate <=> UDP-N-acetyl-D-galactosamine. UTP + N-Acetyl-alpha-D-galactosamine 1-phosphate <=> Diphosphate + UDP-N-acetyl-D-galactosamine (R10183, EC 2.7.7.83). Catalysed by UDP-N-acetylglucosamine/UDP-N-acetylgalactosamine diphosphorylase: uap1l1, 113049266, 113050493, 113101026.
  N-Acetyl-D-glucosamine => N-Acetyl-D-glucosamine 6-phosphate. ATP + N-Acetyl-D-glucosamine <=> ADP + N-Acetyl-D-glucosamine 6-phosphate (R01201, EC 2.7.1.59). Catalysed by N-acetylglucosamine kinase: nagk (113106616).
  D-Fructose 6-phosphate <=> D-Mannose 6-phosphate. D-Mannose 6-phosphate <=> D-Fructose 6-phosphate (R00772, EC 5.3.1.8). Catalysed by mannose-6-phosphate isomerase: 113042864, 113042943.
  UDP-glucose <=> UDP-alpha-D-galactose (R00291, EC 5.1.3.2). Catalysed by UDP-glucose 4-epimerase: 113095754, 113117236, 113117576.
  D-Glucuronate => D-Glucuronate 1-phosphate. ATP + D-Glucuronate <=> ADP + D-Glucuronate 1-phosphate (R01476, EC 2.7.1.43). Catalysed by glucuronokinase: gkup (113058417).
  D-Glucosamine 6-phosphate => D-Fructose 6-phosphate. D-Glucosamine 6-phosphate + H2O <=> D-Fructose 6-phosphate + Ammonia (R00765, EC 3.5.99.6). Catalysed by glucosamine-6-phosphate deaminase: 113074961, 113113784, gnpda1 (113114305).
  UDP-N-acetyl-alpha-D-glucosamine => Chitin. UDP-N-acetyl-alpha-D-glucosamine + Chitin <=> UDP + Chitin (R02335, EC 2.4.1.16). Catalysed by chitin synthase: 113113123, 113061218, 113061224, 113061225, 113061526, 113061527, chs1 (113057339).
  Chitin => N-Acetyl-D-glucosamine. Chitin + H2O <=> N-Acetyl-D-glucosamine + Chitin (R01206, EC 3.2.1.14). Catalysed by chitinase: 113041180, 113041183, 113055209, chia.1 (113055211), 113094770, 113094771, 113055696, 113069093, 113111200, 113111201, 113111354, 113111355.
  N-Acetyl-D-glucosamine <=> N-Acetyl-D-mannosamine (R01207, EC 5.1.3.8). Catalysed by N-acylglucosamine 2-epimerase: renbp (113107379).
  N-Acetyl-D-mannosamine => N-Acetyl-D-mannosamine 6-phosphate. ATP + N-Acetyl-D-mannosamine <=> ADP + N-Acetyl-D-mannosamine 6-phosphate (R02705, EC 2.7.1.60). Catalysed by bifunctional UDP-N-acetylglucosamine 2-epimerase / N-acetylmannosamine kinase: 113044323, 113105655.
  N-Acetyl-D-glucosamine 6-phosphate => D-Glucosamine 6-phosphate. N-Acetyl-D-glucosamine 6-phosphate + H2O <=> D-Glucosamine 6-phosphate + Acetate (R02059, EC 3.5.1.25). Catalysed by N-acetylglucosamine-6-phosphate deacetylase: 113076539, 113067647, amdhd2 (113050878).
  D-Glucosamine => D-Glucosamine 6-phosphate. ATP + D-Glucosamine <=> ADP + D-Glucosamine 6-phosphate (R01961, EC 2.7.1.1). Catalysed by hexokinase: 113112726, 113112776, 113048733, 113113258, 113057139, hk2.
  Chitin => Chitobiose. Chitin + H2O <=> Chitobiose + Chitin (R02334, EC 3.2.1.14). Catalysed by chitinase: 113041180, 113041183, 113055209, chia.1, 113094770, 113094771, 113055696, 113069093, 113111200, 113111201, 113111354, 113111355.
  Chitobiose => N-Acetyl-D-glucosamine. Chitobiose + H2O <=> 2 N-Acetyl-D-glucosamine (R00022, EC 3.2.1.52). Catalysed by hexosaminidase: 113075961, 113067062, 113093900, 113049526, 113043549.
  alpha-D-Glucose 6-phosphate <=> beta-D-Fructose 6-phosphate (R02740, EC 5.3.1.9). Catalysed by glucose-6-phosphate isomerase: 113067210, gpia (113043624), gpib (113118095).
  alpha-D-Glucose 6-phosphate <=> D-Fructose 6-phosphate (R13199, EC 5.3.1.9). Catalysed by glucose-6-phosphate isomerase: 113067210, gpia, gpib.
  GDP-L-fucose <=> GDP-4-dehydro-6-deoxy-D-mannose. GDP-L-fucose + NADP+ <=> GDP-4-dehydro-6-deoxy-D-mannose + NADPH + H+ (R05692, EC 1.1.1.271). Catalysed by GDP-L-fucose synthase: 113120588, 113120589, 113068586, 113068587, 113068588.
  D-Fructose => D-Fructose 6-phosphate. ATP + D-Fructose <=> ADP + D-Fructose 6-phosphate (R00760, EC 2.7.1.1). Catalysed by hexokinase: 113112726, 113112776, 113048733, 113113258, 113057139, hk2.
  N-Acetyl-D-galactosamine => N-Acetyl-alpha-D-galactosamine 1-phosphate. N-Acetyl-D-galactosamine + ATP <=> N-Acetyl-alpha-D-galactosamine 1-phosphate + ADP (R08967, EC 2.7.1.157). Catalysed by N-acetylgalactosamine kinase: galk2 (113067040).

## Other genes on the map
  113066551: sialic acid synthase-like [K05304; EC 2.5.1.56, 2.5.1.57, 2.5.1.132]
  113066555: sialic acid synthase-like [K05304; EC 2.5.1.56, 2.5.1.57, 2.5.1.132]
  113066556: sialic acid synthase-like [K05304; EC 2.5.1.56, 2.5.1.57, 2.5.1.132]
  113066635: sialic acid synthase-like [K05304; EC 2.5.1.56, 2.5.1.57, 2.5.1.132]
  113044320: sialic acid synthase-like [K05304; EC 2.5.1.56, 2.5.1.57, 2.5.1.132]
  113085422: sialic acid synthase-like [K05304; EC 2.5.1.56, 2.5.1.57, 2.5.1.132]
  113105679: sialic acid synthase-like [K05304; EC 2.5.1.56, 2.5.1.57, 2.5.1.132]
  113092406: N-acylneuraminate-9-phosphatase-like [K01097; EC 3.1.3.29]
  113069995: N-acylneuraminate-9-phosphatase-like isoform X1 [K01097; EC 3.1.3.29]
  113112443: N-acylneuraminate-9-phosphatase-like [K01097; EC 3.1.3.29]
  113107207: N-acetylneuraminate lyase [K01639; EC 4.1.3.3]
  113107991: N-acetylneuraminate lyase [K01639; EC 4.1.3.3]
  113069900: N-acetylneuraminate lyase-like [K01639; EC 4.1.3.3]
  113060713: N-acylneuraminate cytidylyltransferase A-like isoform X1 [K21749; EC 2.7.7.43, 2.7.7.92]
  113066549: N-acylneuraminate cytidylyltransferase B-like [K21749; EC 2.7.7.43, 2.7.7.92]
  113066552: N-acylneuraminate cytidylyltransferase B-like isoform X1 [K21749; EC 2.7.7.43, 2.7.7.92]
  113066554: N-acylneuraminate cytidylyltransferase B-like isoform X1 [K21749; EC 2.7.7.43, 2.7.7.92]
  113066638: N-acylneuraminate cytidylyltransferase B-like [K21749; EC 2.7.7.43, 2.7.7.92]
  113063685: N-acylneuraminate cytidylyltransferase A-like isoform X1 [K21749; EC 2.7.7.43, 2.7.7.92]
  113085421: N-acylneuraminate cytidylyltransferase B-like [K21749; EC 2.7.7.43, 2.7.7.92]
  113048495: cytidine monophosphate-N-acetylneuraminic acid hydroxylase [K08080; EC 1.14.18.2]
  cmah (113059734): cytidine monophosphate-N-acetylneuraminic acid hydroxylase-like [K08080; EC 1.14.18.2]
  113047810: NADH-cytochrome b5 reductase 3-like [K00326; EC 1.6.2.2]
  113055191: NADH-cytochrome b5 reductase 3-like [K00326; EC 1.6.2.2]
  cyb5r2 (113043112): NADH-cytochrome b5 reductase 2-like [K00326; EC 1.6.2.2]
  113079083: NADH-cytochrome b5 reductase 3-like [K00326; EC 1.6.2.2]
  cyb5r4 (113116505): cytochrome b5 reductase 4 isoform X1 [K00326; EC 1.6.2.2]
  113111180: NADH-cytochrome b5 reductase 3-like [K00326; EC 1.6.2.2]
  113120935: GDP-mannose 4,6 dehydratase isoform X1 [K01711; EC 4.2.1.47]
  113096267: GDP-mannose 4,6 dehydratase-like isoform X1 [K01711; EC 4.2.1.47]
  113063182: GDP-mannose 4,6 dehydratase-like isoform X1 [K01711; EC 4.2.1.47]

## Compounds on the reference map, across all species
UDP-glucose; D-Glucose; UDP-N-acetyl-alpha-D-glucosamine; UDP-alpha-D-galactose; D-Fructose 6-phosphate; D-Fructose; GDP-mannose; D-Glucose 1-phosphate; CMP-N-acetylneuraminate; N-Acetyl-D-glucosamine; D-Mannose; UDP-glucuronate; D-Xylose; UDP-D-xylose; D-Glucuronate; UDP-N-acetyl-D-galactosamine; D-Arabinose; L-Arabinose; alpha-D-Glucose; N-Acetylneuraminate; D-Mannose 6-phosphate; GDP-L-fucose; D-Glucosamine; D-Galacturonate; D-Glucosamine 6-phosphate; N-Acetyl-D-glucosamine 6-phosphate; GDP-glucose; alpha-D-Galactose 1-phosphate; Chitin; ADP-glucose; CDP-glucose; UDP-D-galacturonate; D-Mannose 1-phosphate; N-Acetyl-D-mannosamine; alpha-D-Glucose 6-phosphate; Pectin; Chitosan; UDP-L-arabinose; GDP-D-mannuronate; alpha-D-Galactose; Ferricytochrome b5; Ferrocytochrome b5; L-Fucose; UDP-N-acetylmuramate; N-Acetyl-D-galactosamine; UDP-N-acetyl-D-mannosamine; CDP-4-dehydro-6-deoxy-D-glucose; GDP-4-dehydro-6-deoxy-D-mannose; UDP-apiose; Chitobiose; CDP-abequose; UDP-L-rhamnose; GDP-L-galactose; 1,4-beta-D-Xylan; Arabinan; N-Acetylmuramate; GDP-6-deoxy-D-talose; L-Fucose 1-phosphate; GDP-6-deoxy-D-mannose; N-Glycoloyl-neuraminate; CDP-3,6-dideoxy-D-glucose; CDP-3,6-dideoxy-D-mannose; CMP-N-glycoloylneuraminate; UDP-alpha-D-galactofuranose; beta-L-Arabinose 1-phosphate; 1-Phospho-alpha-D-galacturonate; UDP-4-dehydro-6-deoxy-D-glucose; N-Acetyl-D-mannosamine 6-phosphate; CDP-4-dehydro-3,6-dideoxy-D-glucose; N-Acetyl-alpha-D-glucosamine 1-phosphate; UDP-N-acetyl-2-amino-2-deoxy-D-glucuronate; UDP-2-acetamido-4-dehydro-2,6-dideoxyglucose; UDP-2-acetamido-4-amino-2,4,6-trideoxy-alpha-D-glucose; UDP-N-acetyl-3-(1-carboxyvinyl)-D-glucosamine; D-Glucuronate 1-phosphate; D-Glucosaminide; alpha-D-Glucosamine 1-phosphate; UDP-N-acetyl-D-mannosaminouronate; N-Acetylneuraminate 9-phosphate; D-Galactosamine 6-phosphate; UDP-6-sulfoquinovose; UDP-N-acetyl-D-galactosaminuronic acid; GDP-L-gulose; UDP-L-Ara4N; UDP-L-Ara4FN; UDP-L-Ara4O; Undecaprenyl phosphate alpha-L-Ara4FN; Undecaprenyl phosphate alpha-L-Ara4N; alpha-D-Arabinopyranose 1-phosphate; N-Acetylmuramic acid 6-phosphate; GDP-D-arabinopyranose; CDP-4-dehydro-3,6-dideoxy-D-glucose epimer; CDP-ascarylose; UDP-4-keto-rhamnose; N-Acetyl-alpha-D-galactosamine 1-phosphate; UDP-L-arabinofuranose; UDP-2,3-diacetamido-2,3-dideoxy-alpha-D-glucuronate; UDP-2,3-diacetamido-2,3-dideoxy-alpha-D-mannuronate; 1,6-Anhydro-N-acetyl-beta-muramate; UDP-2-acetamido-2,6-dideoxy-beta-L-arabino-hexos-4-ulose; UDP-4-amino-4,6-dideoxy-N-acetyl-beta-L-altrosamine; UDP-2,4-bis(acetamido)-2,4,6-trideoxy-beta-L-altropyranose; 2,4-Bis(acetamido)-2,4,6-trideoxy-beta-L-altropyranose; Pseudaminic acid; CMP-pseudaminic acid; UDP-N,N'-diacetylbacillosamine; UDP-2-acetamido-3-amino-2,3-dideoxy-alpha-D-glucuronate; UDP-2-acetamido-2-deoxy-alpha-D-ribo-hex-3-uluronate; N,N'-Diacetyllegionaminate; CMP-N,N'-diacetyllegionaminate; 2,4-Diacetamido-2,4,6-trideoxy-D-mannopyranose; GDP-4-amino-4,6-dideoxy-alpha-D-mannose; GDP-4-acetamido-4,6-dideoxy-alpha-D-mannose; 3-Deoxy-D-glycero-D-galacto-non-2-ulopyranosonate; N-Acetylmuramic acid alpha-1-phosphate; 3-Deoxy-D-glycero-D-galacto-non-2-ulopyranosonate 9-phosphate; CMP-3-deoxy-D-glycero-D-galacto-non-2-ulopyranosonate; alpha-D-Galactosamine 1-phosphate

## Modules complete in this genome
  UDP-Glc biosynthesis, Glc => UDP-Glc (M00549)
  UDP-Gal biosynthesis, Gal => UDP-Gal (M00554)
  UDP-GlcNAc biosynthesis, eukaryotes, Fru-6P => UDP-GlcNAc (M00892)
  UDP-GlcNAc biosynthesis, GlcNAc => UDP-GlcNAc (M01003)
  GDP-Man biosynthesis, Man => GDP-Man (M01015)
  GDP-L-Fuc biosynthesis, L-Fuc => GDP-L-Fuc (M01001)
  GDP-Man biosynthesis, Fru-6P => GDP-Man (M01000)

## Related pathways
  Glycolysis / Gluconeogenesis; Pentose and glucuronate interconversions; Fructose and mannose metabolism; Galactose metabolism; Ascorbate and aldarate metabolism; Starch and sucrose metabolism; N-Glycan biosynthesis; Neomycin, kanamycin and gentamicin biosynthesis
